MapMan bin: Cell wall organisation > cutin and suberin > export > suberin/cutin lipid exporter (DSO)
Species: Pisum sativum
Database: MapMan bin assignment (PLAZA 5.0)
Identifier: 21.9.4.1
Parent bin: Cell wall organisation > cutin and suberin > export

Genes assigned to this bin (1):
- Psat1g116960
